# Bacterial secretion system - Caproiciproducens sp. NJN-50
KEGG pathway capr03070
Organism: Caproiciproducens sp. NJN-50 (Prokaryotes > Bacteria > Clostridia > Caproiciproducens)
Derived from the reference map by orthology, which does not show that the pathway is active here.
Only part of this genome's gene assignments is listed here.
Class: Environmental Information Processing > Membrane transport

[Genes]
secA (EQM14_15775): preprotein translocase subunit SecA [K03070; EC 7.4.2.8]
secE (EQM14_05160): preprotein translocase subunit SecE [K03073]
secF (EQM14_05535): preprotein translocase subunit SecF [K03074]
secG (EQM14_06110): preprotein translocase subunit SecG [K03075]
secY (EQM14_14240): preprotein translocase subunit SecY [K03076]
EQM14_10500: signal recognition particle protein [K03106; EC 3.6.5.4]
ftsY (EQM14_08255): fused signal recognition particle receptor [K03110]
EQM14_08775: type IV secretory system conjugative DNA transfer family protein [K03205; EC 7.4.2.8]
EQM14_08945: type IV secretory system conjugative DNA transfer family protein [K03205; EC 7.4.2.8]
yajC (EQM14_07885): preprotein translocase subunit YajC [K03210]
